Organism: Solanum tuberosum
Source: PlantRegMap
Method: promoter scan with the factor's binding motif, no further support

Genes with the motif in their promoter (520):
BBX22, PGSC0003DMG400000151, PGSC0003DMG400000177, PGSC0003DMG400000213, PGSC0003DMG400000317, PGSC0003DMG400000348, PGSC0003DMG400000351, PGSC0003DMG400000370, PGSC0003DMG400000534, PGSC0003DMG400000555, PGSC0003DMG400000578, PGSC0003DMG400000595, PGSC0003DMG400000604, PGSC0003DMG400000661, PGSC0003DMG400000864, PGSC0003DMG400000930, PGSC0003DMG400001182, PGSC0003DMG400001184, PGSC0003DMG400001207, PGSC0003DMG400001406, PGSC0003DMG400001597, PGSC0003DMG400001648, PGSC0003DMG400001649, PGSC0003DMG400001688, PGSC0003DMG400001718,
PGSC0003DMG400001804, PGSC0003DMG400001900, PGSC0003DMG400002146, PGSC0003DMG400002169, PGSC0003DMG400002560, PGSC0003DMG400002708, PGSC0003DMG400002724, PGSC0003DMG400002727, PGSC0003DMG400002946, PGSC0003DMG400003190, PGSC0003DMG400003202, PGSC0003DMG400003217, PGSC0003DMG400003218, PGSC0003DMG400003240, PGSC0003DMG400003256, PGSC0003DMG400003349, PGSC0003DMG400003596, PGSC0003DMG400003699, PGSC0003DMG400003914, PGSC0003DMG400003948, PGSC0003DMG400003972, PGSC0003DMG400004046, PGSC0003DMG400004083, PGSC0003DMG400004374, PGSC0003DMG400004393,
PGSC0003DMG400004758, PGSC0003DMG400004781, PGSC0003DMG400004784, PGSC0003DMG400004811, PGSC0003DMG400004833, PGSC0003DMG400004967, PGSC0003DMG400005023, PGSC0003DMG400005501, PGSC0003DMG400005737, PGSC0003DMG400005854, PGSC0003DMG400005926, PGSC0003DMG400006141, PGSC0003DMG400006224, PGSC0003DMG400006418, PGSC0003DMG400006627, PGSC0003DMG400006629, PGSC0003DMG400006899, PGSC0003DMG400006918, PGSC0003DMG400007254, PGSC0003DMG400007329, PGSC0003DMG400007390, PGSC0003DMG400007408, PGSC0003DMG400007416, PGSC0003DMG400007429, PGSC0003DMG400007479,
PGSC0003DMG400007489, PGSC0003DMG400007804, PGSC0003DMG400007819, PGSC0003DMG400008120, PGSC0003DMG400008150, PGSC0003DMG400008206, PGSC0003DMG400008289, PGSC0003DMG400008410, PGSC0003DMG400008658, PGSC0003DMG400008666, PGSC0003DMG400008824, PGSC0003DMG400009110, PGSC0003DMG400009125, PGSC0003DMG400009173, PGSC0003DMG400009255, PGSC0003DMG400009360, PGSC0003DMG400009445, PGSC0003DMG400009504, PGSC0003DMG400009608, PGSC0003DMG400009692, PGSC0003DMG400009716, PGSC0003DMG400009771, PGSC0003DMG400009895, PGSC0003DMG400010019, PGSC0003DMG400010020,
PGSC0003DMG400010042, PGSC0003DMG400010116, PGSC0003DMG400010337, PGSC0003DMG400010462, PGSC0003DMG400010500, PGSC0003DMG400010533, PGSC0003DMG400010660, PGSC0003DMG400010663, PGSC0003DMG400010671, PGSC0003DMG400011012, PGSC0003DMG400011108, PGSC0003DMG400011197, PGSC0003DMG400011219, PGSC0003DMG400011228, PGSC0003DMG400011365, PGSC0003DMG400011409, PGSC0003DMG400011478, PGSC0003DMG400011546, PGSC0003DMG400011564, PGSC0003DMG400011620, PGSC0003DMG400011644, PGSC0003DMG400011702, PGSC0003DMG400011847, PGSC0003DMG400011977, PGSC0003DMG400012118,
PGSC0003DMG400012278, PGSC0003DMG400012286, PGSC0003DMG400012293, PGSC0003DMG400012315, PGSC0003DMG400012437, PGSC0003DMG400012775, PGSC0003DMG400012826, PGSC0003DMG400012858, PGSC0003DMG400012940, PGSC0003DMG400013027, PGSC0003DMG400013137, PGSC0003DMG400013326, PGSC0003DMG400013465, PGSC0003DMG400013643, PGSC0003DMG400013646, PGSC0003DMG400013741, PGSC0003DMG400013753, PGSC0003DMG400014121, PGSC0003DMG400014238, PGSC0003DMG400014258, PGSC0003DMG400014259, PGSC0003DMG400014270, PGSC0003DMG400014327, PGSC0003DMG400014352, PGSC0003DMG400014534,
PGSC0003DMG400014596, PGSC0003DMG400014831, PGSC0003DMG400014868, PGSC0003DMG400014952, PGSC0003DMG400015036, PGSC0003DMG400015232, PGSC0003DMG400015463, PGSC0003DMG400015472, PGSC0003DMG400015500, PGSC0003DMG400015666, PGSC0003DMG400015809, PGSC0003DMG400015925, PGSC0003DMG400016034, PGSC0003DMG400016055, PGSC0003DMG400016223, PGSC0003DMG400016320, PGSC0003DMG400016383, PGSC0003DMG400016411, PGSC0003DMG400016517, PGSC0003DMG400016677, PGSC0003DMG400016736, PGSC0003DMG400016747, PGSC0003DMG400016866, PGSC0003DMG400016917, PGSC0003DMG400016954,
PGSC0003DMG400017103, PGSC0003DMG400017219, PGSC0003DMG400017293, PGSC0003DMG400017433, PGSC0003DMG400017442, PGSC0003DMG400017451, PGSC0003DMG400017482, PGSC0003DMG400017507, PGSC0003DMG400017517, PGSC0003DMG400017530, PGSC0003DMG400017701, PGSC0003DMG400017865, PGSC0003DMG400017876, PGSC0003DMG400018310, PGSC0003DMG400018351, PGSC0003DMG400018397, PGSC0003DMG400018448, PGSC0003DMG400018600, PGSC0003DMG400018826, PGSC0003DMG400019144, PGSC0003DMG400019245, PGSC0003DMG400019271, PGSC0003DMG400019280, PGSC0003DMG400019401, PGSC0003DMG400019619,
PGSC0003DMG400019718, PGSC0003DMG400020007, PGSC0003DMG400020009, PGSC0003DMG400020230, PGSC0003DMG400020234, PGSC0003DMG400020358, PGSC0003DMG400020523, PGSC0003DMG400020558, PGSC0003DMG400020569, PGSC0003DMG400020675, PGSC0003DMG400020861, PGSC0003DMG400020879, PGSC0003DMG400021209, PGSC0003DMG400021314, PGSC0003DMG400021346, PGSC0003DMG400021435, PGSC0003DMG400021668, PGSC0003DMG400021716, PGSC0003DMG400021737, PGSC0003DMG400021839, PGSC0003DMG400021905, PGSC0003DMG400021934, PGSC0003DMG400022218, PGSC0003DMG400022460, PGSC0003DMG400022591,
PGSC0003DMG400022698, PGSC0003DMG400022818, PGSC0003DMG400022934, PGSC0003DMG400022977, PGSC0003DMG400023012, PGSC0003DMG400023028, PGSC0003DMG400023030, PGSC0003DMG400023318, PGSC0003DMG400023867, PGSC0003DMG400024113, PGSC0003DMG400024277, PGSC0003DMG400024312, PGSC0003DMG400024476, PGSC0003DMG400024506, PGSC0003DMG400024580, PGSC0003DMG400024644, PGSC0003DMG400024764, PGSC0003DMG400024784, PGSC0003DMG400024826, PGSC0003DMG400024955, PGSC0003DMG400025012, PGSC0003DMG400025097, PGSC0003DMG400025242, PGSC0003DMG400025751, PGSC0003DMG400025939,
PGSC0003DMG400025942, PGSC0003DMG400025957, PGSC0003DMG400025990, PGSC0003DMG400026119, PGSC0003DMG400026178, PGSC0003DMG400026212, PGSC0003DMG400026329, PGSC0003DMG400026449, PGSC0003DMG400027048, PGSC0003DMG400027075, PGSC0003DMG400027117, PGSC0003DMG400027225, PGSC0003DMG400027316, PGSC0003DMG400027405, PGSC0003DMG400027719, PGSC0003DMG400027733, PGSC0003DMG400027774, PGSC0003DMG400027789, PGSC0003DMG400027862, PGSC0003DMG400027891, PGSC0003DMG400027937, PGSC0003DMG400028222, PGSC0003DMG400028233, PGSC0003DMG400028420, PGSC0003DMG400028585,
PGSC0003DMG400028634, PGSC0003DMG400028904, PGSC0003DMG400028989, PGSC0003DMG400029195, PGSC0003DMG400029346, PGSC0003DMG400029417, PGSC0003DMG400029442, PGSC0003DMG400029488, PGSC0003DMG400029516, PGSC0003DMG400029920, PGSC0003DMG400029979, PGSC0003DMG400030069, PGSC0003DMG400030084, PGSC0003DMG400030215, PGSC0003DMG400030258, PGSC0003DMG400030339, PGSC0003DMG400030340, PGSC0003DMG400030345, PGSC0003DMG400030355, PGSC0003DMG400030405, PGSC0003DMG400030422, PGSC0003DMG400030426, PGSC0003DMG400030427, PGSC0003DMG400030481, PGSC0003DMG400030598,
PGSC0003DMG400030608, PGSC0003DMG400030643, PGSC0003DMG400030879, PGSC0003DMG400031049, PGSC0003DMG400031137, PGSC0003DMG400031189, PGSC0003DMG400031223, PGSC0003DMG400031315, PGSC0003DMG400031323, PGSC0003DMG400031395, PGSC0003DMG400031468, PGSC0003DMG400031724, PGSC0003DMG400031777, PGSC0003DMG400031821, PGSC0003DMG400031843, PGSC0003DMG400032273, PGSC0003DMG400032580, PGSC0003DMG400033081, PGSC0003DMG400033639, PGSC0003DMG400033882, PGSC0003DMG400034312, PGSC0003DMG400034433, PGSC0003DMG400034440, PGSC0003DMG400034485, PGSC0003DMG400034520,
PGSC0003DMG400034625, PGSC0003DMG400034843, PGSC0003DMG400034916, PGSC0003DMG400034921, PGSC0003DMG400035097, PGSC0003DMG400035122, PGSC0003DMG400035224, PGSC0003DMG400035268, PGSC0003DMG400035305, PGSC0003DMG400035438, PGSC0003DMG400035472, PGSC0003DMG400035488, PGSC0003DMG400035534, PGSC0003DMG400035566, PGSC0003DMG400035583, PGSC0003DMG400035651, PGSC0003DMG400035898, PGSC0003DMG400035915, PGSC0003DMG400036060, PGSC0003DMG400036100, PGSC0003DMG400036120, PGSC0003DMG400036129, PGSC0003DMG400036228, PGSC0003DMG400036232, PGSC0003DMG400036307,
PGSC0003DMG400036409, PGSC0003DMG400036455, PGSC0003DMG400036462, PGSC0003DMG400036472, PGSC0003DMG400036541, PGSC0003DMG400036596, PGSC0003DMG400036788, PGSC0003DMG400037008, PGSC0003DMG400037058, PGSC0003DMG400037069, PGSC0003DMG400037152, PGSC0003DMG400037175, PGSC0003DMG400037282, PGSC0003DMG400037460, PGSC0003DMG400037465, PGSC0003DMG400037517, PGSC0003DMG400037568, PGSC0003DMG400038046, PGSC0003DMG400038159, PGSC0003DMG400038233, PGSC0003DMG400038318, PGSC0003DMG400038398, PGSC0003DMG400038459, PGSC0003DMG400038473, PGSC0003DMG400038512,
PGSC0003DMG400038586, PGSC0003DMG400038636, PGSC0003DMG400038668, PGSC0003DMG400038679, PGSC0003DMG400038764, PGSC0003DMG400038784, PGSC0003DMG400038788, PGSC0003DMG400038848, PGSC0003DMG400038937, PGSC0003DMG400039042, PGSC0003DMG400039100, PGSC0003DMG400039102, PGSC0003DMG400039353, PGSC0003DMG400039444, PGSC0003DMG400039558, PGSC0003DMG400039661, PGSC0003DMG400039716, PGSC0003DMG400039723, PGSC0003DMG400039813, PGSC0003DMG400039833, PGSC0003DMG400039881, PGSC0003DMG400039994, PGSC0003DMG400040199, PGSC0003DMG400040244, PGSC0003DMG400040300,
PGSC0003DMG400040555, PGSC0003DMG400040596, PGSC0003DMG400040702, PGSC0003DMG400041029, PGSC0003DMG400041033, PGSC0003DMG400041200, PGSC0003DMG400041327, PGSC0003DMG400041488, PGSC0003DMG400041551, PGSC0003DMG400041676, PGSC0003DMG400041680, PGSC0003DMG400041735, PGSC0003DMG400041845, PGSC0003DMG400042109, PGSC0003DMG400042113, PGSC0003DMG400042257, PGSC0003DMG400042295, PGSC0003DMG400042310, PGSC0003DMG400042436, PGSC0003DMG400042510, PGSC0003DMG400042563, PGSC0003DMG400042601, PGSC0003DMG400042755, PGSC0003DMG400043025, PGSC0003DMG400043069,
PGSC0003DMG400043220, PGSC0003DMG400043251, PGSC0003DMG400043320, PGSC0003DMG400043336, PGSC0003DMG400043478, PGSC0003DMG400043610, PGSC0003DMG400043780, PGSC0003DMG400043797, PGSC0003DMG400043834, PGSC0003DMG400043912, PGSC0003DMG400043931, PGSC0003DMG400044004, PGSC0003DMG400044039, PGSC0003DMG400044188, PGSC0003DMG400044270, PGSC0003DMG400044323, PGSC0003DMG400044331, PGSC0003DMG400044416, PGSC0003DMG400044487, PGSC0003DMG400044597, PGSC0003DMG400044603, PGSC0003DMG400044731, PGSC0003DMG400044824, PGSC0003DMG400044848, PGSC0003DMG400044878,
PGSC0003DMG400044969, PGSC0003DMG400045082, PGSC0003DMG400045177, PGSC0003DMG400045234, PGSC0003DMG400045303, PGSC0003DMG400045533, PGSC0003DMG400045601, PGSC0003DMG400045724, PGSC0003DMG400045747, PGSC0003DMG400045871, PGSC0003DMG400045901, PGSC0003DMG400045982, PGSC0003DMG400046076, PGSC0003DMG400046335, PGSC0003DMG400046419, PGSC0003DMG400046440, PGSC0003DMG400046455, PGSC0003DMG400046532, PGSC0003DMG400046550, PGSC0003DMG400046557, PGSC0003DMG400046789, PGSC0003DMG400046895, PGSC0003DMG400046899, PGSC0003DMG400046910, PGSC0003DMG400047234,
PGSC0003DMG400047263, PGSC0003DMG401000617, PGSC0003DMG401000938, PGSC0003DMG401004292, PGSC0003DMG401009270, PGSC0003DMG401013020, PGSC0003DMG401013517, PGSC0003DMG401015901, PGSC0003DMG401016557, PGSC0003DMG401019012, PGSC0003DMG401020104, PGSC0003DMG401023061, PGSC0003DMG401024163, PGSC0003DMG401024815, PGSC0003DMG401025958, PGSC0003DMG401026043, PGSC0003DMG401027064, PGSC0003DMG401030227, PGSC0003DMG401030312, PGSC0003DMG401030805, PGSC0003DMG401031379, PGSC0003DMG402000458, PGSC0003DMG402001159, PGSC0003DMG402001347, PGSC0003DMG402001548,
PGSC0003DMG402001978, PGSC0003DMG402001984, PGSC0003DMG402002919, PGSC0003DMG402003899, PGSC0003DMG402004500, PGSC0003DMG402006827, PGSC0003DMG402008288, PGSC0003DMG402009045, PGSC0003DMG402010580, PGSC0003DMG402013738, PGSC0003DMG402015311, PGSC0003DMG402016926, PGSC0003DMG402017409, PGSC0003DMG402022579, PGSC0003DMG402023117, PGSC0003DMG402023373, PGSC0003DMG402025314, PGSC0003DMG402029805, PGSC0003DMG402030861, PGSC0003DMG403016981

Regulon: PGSC0003DMG400003053 targets
